Organism: Durio zibethinus
Source: MapMan bin assignment (PLAZA 5.0)

Genes assigned to this bin (9):
Duzib041G0799, Duzib093G1425, Duzib116G0292, Duzib138G1001, Duzib147G0226, Duzib168G2030, Duzib187G0909, Duzib211G0156, Duzib264G0604

MapMan bin: Cell wall organisation > hemicellulose > xyloglucan > biosynthesis > 1,4-beta-glucan synthase (CSLC)
Identifier: 21.2.1.1.1
Parent bin: Cell wall organisation > hemicellulose > xyloglucan > biosynthesis
